A KEGG organism pathway
Organism: Nitrosomonas eutropha (Prokaryotes > Bacteria > Betaproteobacteria > Nitrosomonas)
Genes are placed on KEGG's reference pathway by orthology. The organism may not use every step.

Reactions
trans-3-Chloro-2-propene-1-ol => trans-3-Chloroallyl aldehyde. trans-3-Chloro-2-propene-1-ol + NAD+ <=> trans-3-Chloroallyl aldehyde + NADH + H+ (R05233, EC 1.1.1.1). Catalysed by S-(hydroxymethyl)glutathione dehydrogenase / alcohol dehydrogenase: Neut_1385.
cis-3-Chloro-2-propene-1-ol => cis-3-Chloroallyl aldehyde. cis-3-Chloro-2-propene-1-ol + NAD+ <=> cis-3-Chloroallyl aldehyde + NADH + H+ (R05234, EC 1.1.1.1). Catalysed by S-(hydroxymethyl)glutathione dehydrogenase / alcohol dehydrogenase: Neut_1385.

Name of this pathway: Chloroalkane and chloroalkene degradation - Nitrosomonas eutropha
KEGG pathway net00625
Class: Metabolism > Xenobiotics biodegradation and metabolism
